Phenazine biosynthesis - Enterobacter adelaidei
KEGG pathway eax00405
Organism: Enterobacter adelaidei (Prokaryotes > Bacteria > Enterobacteria > Enterobacter)
The steps and any description are KEGG's general ones. This genome's genes are matched to them by orthology.
Only part of this genome's gene assignments is listed here.
Class: Metabolism > Biosynthesis of other secondary metabolites

## Reactions
* Chorismate => Anthranilate. Chorismate + L-Glutamine <=> Anthranilate + Pyruvate + L-Glutamate (R00986, EC 4.1.3.27). Catalysed by anthranilate synthase component I: AAHF05_12200.
